EMBL GEMs Lactobacillus kimchicus JCM 15530: Citric Acid Cycle
Organism: Lactobacillus kimchicus JCM 15530
5 reactions and 4 genes.
The model file names no subsystems; reactions are grouped by the subsystem or pathway that their identifiers have in BiGG, VMH, KEGG or MetaCyc, so a group may be only a fragment of its pathway.

reaction | equation | compartment | EC | gene rule | PMID
AKGDb: Oxoglutarate dehydrogenase (dihydrolipoamide S-succinyltransferase) | Coenzyme A + S Succinyldihydrolipoamide → Succinyl-CoA + Dihydrolipoamide | cytosol | 2.3.1.61 | - | -
SUCOAS: Succinyl-CoA synthetase (ADP-forming) | ATP + Coenzyme A + Succinate ⇌ ADP + Phosphate + Succinyl-CoA | cytosol | 6.2.1.5 | - | -
FUM: Fumarase | Fumarate + H2O ⇌ L-Malate | cytosol | 4.2.1.2 | WP_056941964.1 | -
MDH: Malate dehydrogenase | L-Malate + Nicotinamide adenine dinucleotide ⇌ H+ + Nicotinamide adenine dinucleotide - reduced + Oxaloacetate | cytosol | 1.1.1.37 | WP_056942056.1 or WP_056942993.1 | -
OXGDC: 2 oxoglutarate decarboxylase | 2-Oxoglutarate + H+ → CO2 + Succinic semialdehyde | cytosol | 4.1.1.71 | WP_056943136.1 | -

Genes: WP_056941964.1, WP_056942056.1, WP_056942993.1, WP_056943136.1